Fe-Mo cofactor biosynthesis in Oscillochloris trichoides DG-6

Class: Cofactor biosynthesis. Proteins placed by automatic annotation (unreviewed entries).

Other members. Genes: OSCT_0064 (E1I9R3)
